# Vesicle trafficking > post-Golgi trafficking > vesicle tethering > HOPS/CORVET tethering complexes > CORVET-specific component VPS3

Organism: Brassica rapa
Source: MapMan bin assignment (PLAZA 5.0)

Genes assigned to this bin (1):
- BraA09t39678Z

Identifier: 22.3.4.9.7
Parent bin: Vesicle trafficking > post-Golgi trafficking > vesicle tethering > HOPS/CORVET tethering complexes
